Pathway: Ribosome - Schistosoma mansoni
KEGG pathway smm03010
Organism: Schistosoma mansoni (Eukaryotes > Animals > other Protostomes > Flatworms)
The steps and any description are KEGG's general ones. This genome's genes are matched to them by orthology.
Class: Genetic Information Processing > Translation

[Genes]
* Smp_102840.1: putative 30s ribosomal protein S2 (prokaryotic and organellar) [K02967]
* Smp_145780: 28S ribosomal protein S5, putative [K02988]
* Smp_203610: uncharacterized protein [K02990]
* Smp_165830: putative mitochondrial ribosomal protein S7 [K02992]
* Smp_164780: hypothetical protein [K02996]
* Smp_099300: Mitochondrial 28S ribosomal protein S10 (S10mt) (MRP-S10), putative [K02946]
* Smp_129420: putative 28s ribosomal protein S11 [K02948]
* Smp_095590: putative 30s ribosomal protein S12 [K02950]
* Smp_090920.1: putative mitochondrial 28S ribosomal protein S14 (s14mt) [K02954]
* Smp_066480: 28S ribosomal protein S16, mitochondrial,putative [K02959]
* Smp_158640: pol-related [K02961]
* Smp_027240: hypothetical protein [K02963]
* Smp_003700: hypothetical protein [K02963]
* Smp_013470.1: putative ribosomal protein S2 [K02981]
* Smp_027610: 40S ribosomal protein S3, putative [K02985]
* Smp_131450: putative 40s ribosomal protein S3 [K02985]
* Smp_073880.1: 40S ribosomal protein S3A, putative [K02984]
* Smp_011570.1: putative 40s ribosomal protein S4 [K02987]
* Smp_093440: putative 40s ribosomal protein S5 [K02989]
* Smp_053130: 40S ribosomal protein S6, putative [K02991]
* Smp_021140: putative ribosomal protein S7 [K02993]
* Smp_054780: putative 40s ribosomal protein S8 [K02995]
* Smp_180000: putative 40s ribosomal protein S9 [K02997]
* Smp_066890: putative 40s ribosomal protein S10 [K02947]
* Smp_032760: putative ribosomal protein S11 [K02949]
* Smp_060090.1: putative 40s ribosomal protein S12 [K02951]
* Smp_096750: hypothetical protein [K02953]
* Smp_053830: putative 40s ribosomal protein S14 [K02955]
* Smp_130850: putative 40s ribosomal protein S15 [K02958]
* Smp_076740: putative 30s ribosomal protein S8 [K02957]
* Smp_119920: ribosomal protein S9, putative [K02960]
* Smp_055050: putative 40s ribosomal protein S17 [K02962]
* Smp_074780: putative 40s ribosomal protein S18 [K02964]
* Smp_174950: putative 40s ribosomal protein S19 [K02966]
* Smp_066990: putative 40s rRNA protein [K02969]
* Smp_146190: putative 40s ribosomal protein S21e [K02971]
* Smp_074470: putative 30s ribosomal protein S12 family member [K02973]
* Smp_167760: putative 30s ribosomal protein S12 family member [K02973]
* Smp_091640: putative 40s ribosomal protein S24 [K02974]
* Smp_031310: putative 40s ribosomal protein S26 [K02976]
* Smp_041650: putative 40s ribosomal protein S27 [K02978]
* Smp_017280: putative ubiquitin [K02977]
* Smp_014650: putative 40s ribosomal protein S30 [K02983]
* Smp_179180: putative ribosomal protein S2, eukaryotic and archaeal form [K02998]
* Smp_001960: putative 50s ribosomal protein L1 [K02863]
* Smp_199450: mitochondrial ribosomal protein L2, putative [K02886]
* Smp_087440: 50S ribosomal protein L3, putative [K02906]
* Smp_124320: putative 50s ribosomal protein L4 [K02926]
* Smp_066740: mitochondrial 60S ribosomal protein L7/L12,putative [K02935]
* Smp_085780: hypothetical protein [K02864]
* Smp_121790.1: putative 50s ribosomal protein L13 [K02871]
* Smp_131860: hypothetical protein [K02874]
* Smp_021080.1: putative 60s ribosomal protein L10, mitochondrial [K02876]
* Smp_154690: ribosomal protein related [K02878]
* Smp_174980: putative mitochondrial ribosomal protein L17 [K02879]
* Smp_186560: hypothetical protein [K02881]
* Smp_138670: 39S ribosomal protein L19, mitochondrial precursor, putative [K02884]
* Smp_004980: putative 50s ribosomal protein L20 [K02887]
* Smp_172300: hypothetical protein [K02888]
* Smp_211140: hypothetical protein [K02890]
* Smp_123170: putative mitochondrial 39S ribosomal protein L23 (L23mt) (MRP-L23) [K02892]
* Smp_035410: putative mitochondrial ribosomal protein L24 [K02895]
* Smp_037120: putative mitochondrial 39S ribosomal protein L27 (L27mt) (MRP-L27) [K02899]
* Smp_181290: hypothetical protein [K02902]
* Smp_102490: hypothetical protein [K02907]
* Smp_122490: hypothetical protein [K02911]
* Smp_140550: putative 39s ribosomal protein L35, mitochondrial precursor [K02916]
* Smp_091170: hypothetical protein [K02919]
* Smp_047200: putative 60s ribosomal protein L3 [K02925]
* Smp_153790: putative 60s ribosomal protein L4 [K02930]
* Smp_173390: putative ribosomal protein L5 [K02932]
* Smp_038510.1: putative 60s ribosomal protein L6 [K02934]
* Smp_101450: 60S ribosomal protein L7, putative [K02937]
* Smp_136090: putative 60s ribosomal protein L7 [K02937]
* Smp_210310: putative 60s ribosomal protein L7a [K02936]
* Smp_051260: 60S ribosomal protein L8, putative [K02938]
* Smp_018990: putative 60s ribosomal protein L9 [K02940]
* Smp_013200.1: 60S ribosomal protein L10, putative [K02866]
* Smp_042090.1: putative 60s ribosomal protein L10a [K02865]
* Smp_050940.1: putative 60s ribosomal protein L11 [K02868]
* Smp_012750: putative 60s ribosomal protein L12 [K02870]
* Smp_022640: putative 60s ribosomal protein L13 (BBC1 protein homolog) [K02873]
* Smp_090230: putative 60s ribosomal protein L13a [K02872]
* Smp_175740.1: 60S ribosomal protein L14, putative [K02875]
* Smp_032260: ribosomal protein L15, putative [K02877]
* Smp_024850: putative 60s ribosomal protein L17 [K02880]
* Smp_031570: 60S ribosomal protein L18, putative [K02883]
* Smp_022560.1: putative 60s ribosomal protein L21 [K02889]
* Smp_085300: 60S ribosomal protein L22, putative [K02891]
* Smp_007900.1: putative 60S ribosomal protein L23 [K02894]
* Smp_003410: putative 60s ribosomal protein L23a [K02893]
* Smp_001830.1: putative 60s ribosomal protein L24 [K02896]
* Smp_153950: putative 60s ribosomal protein L24 [K02896]
* Smp_098960: 60S ribosomal protein L26, putative [K02898]
* Smp_063350: putative 60s ribosomal protein L27e [K02901]
* Smp_084460: putative 60s ribosomal protein L28 [K02903]
* Smp_066940: putative 60s ribosomal protein L29 [K02905]
* Smp_044580: putative 60s ribosomal protein L30 [K02908]
* Smp_050280: 60S ribosomal protein L31, putative [K02910]
* Smp_211250: putative beta-1,4-galactosyltransferase [K02915]
* Smp_004940: putative 60s ribosomal protein L35 [K02918]
* Smp_061200: 60S ribosomal protein L35a, putative [K02917]
* Smp_063300: putative 60s ribosomal protein L36e [K02920]
* Smp_035800: putative 60s ribosomal protein L37 [K02922]
* Smp_105320: putative ribosomal protein smL37a [K02921]
* Smp_058720.1: 60S ribosomal protein L38, putative [K02923]
* Smp_089430: ubiquitin (ribosomal protein L40), putative [K02927]
* Smp_035790: hypothetical protein [K02929]
* Smp_009690.1: 60S acidic ribosomal protein P0, putative [K02941]
* Smp_041980: putative 60s acidic ribosomal protein P1 [K02942]
* Smp_029820: putative 60s acidic ribosomal protein P2 [K02943]
* Smp_sma.18s-61.1: ribosomal RNA [K01979]
* Smp_sma.5s-5.1: ribosomal RNA [K01981]
